# Traes_2BL_3041037F1 targets (part 1 of 2)

Organism: Triticum aestivum
Source: PlantRegMap

Genes with the motif in their promoter (1927):
EPlTAEG00000000011, EPlTAEG00000000050, EPlTAEG00000000060, EPlTAEG00000000085, EPlTAEG00000000104, EPlTAEG00000000163, EPlTAEG00000000183, EPlTAEG00000000239, EPlTAEG00000000291, EPlTAEG00000000354, EPlTAEG00000000362, EPlTAEG00000000458, EPlTAEG00000000467, EPlTAEG00000000472, EPlTAEG00000000511, EPlTAEG00000000533, EPlTAEG00000000573, EPlTAEG00000000606, EPlTAEG00000000622, EPlTAEG00000000627, EPlTAEG00000000672, EPlTAEG00000000725, EPlTAEG00000000757, EPlTAEG00000000780, EPlTAEG00000001038,
EPlTAEG00000001079, EPlTAEG00000001116, EPlTAEG00000001156, EPlTAEG00000001272, EPlTAEG00000001295, EPlTAEG00000001349, EPlTAEG00000001432, EPlTAEG00000001441, EPlTAEG00000001454, EPlTAEG00000001479, EPlTAEG00000001510, EPlTAEG00000001540, EPlTAEG00000001584, EPlTAEG00000001614, EPlTAEG00000001652, EPlTAEG00000001658, EPlTAEG00000001675, EPlTAEG00000001683, EPlTAEG00000001764, EPlTAEG00000001770, EPlTAEG00000001812, EPlTAEG00000001813, EPlTAEG00000001933, EPlTAEG00000001948, EPlTAEG00000001964,
EPlTAEG00000002018, EPlTAEG00000002086, EPlTAEG00000002108, EPlTAEG00000002174, EPlTAEG00000002213, EPlTAEG00000002222, EPlTAEG00000002254, EPlTAEG00000002441, EPlTAEG00000002442, EPlTAEG00000002466, EPlTAEG00000002483, EPlTAEG00000002530, EPlTAEG00000002532, EPlTAEG00000002613, EPlTAEG00000002666, EPlTAEG00000002699, EPlTAEG00000002843, EPlTAEG00000002885, EPlTAEG00000002903, EPlTAEG00000002938, EPlTAEG00000002973, EPlTAEG00000002978, EPlTAEG00000002997, EPlTAEG00000003013, EPlTAEG00000003153,
EPlTAEG00000003159, EPlTAEG00000003162, EPlTAEG00000003223, EPlTAEG00000003320, EPlTAEG00000003368, EPlTAEG00000003406, EPlTAEG00000003420, EPlTAEG00000003438, EPlTAEG00000003505, EPlTAEG00000003607, EPlTAEG00000003630, EPlTAEG00000003655, EPlTAEG00000003692, EPlTAEG00000003753, EPlTAEG00000003764, EPlTAEG00000003784, EPlTAEG00000003792, EPlTAEG00000003825, EPlTAEG00000003869, EPlTAEG00000003884, EPlTAEG00000003912, EPlTAEG00000003961, EPlTAEG00000003991, EPlTAEG00000004078, EPlTAEG00000004091,
EPlTAEG00000004127, EPlTAEG00000004176, EPlTAEG00000004188, EPlTAEG00000004214, EPlTAEG00000004263, EPlTAEG00000004305, EPlTAEG00000004386, EPlTAEG00000004405, EPlTAEG00000004414, EPlTAEG00000004420, EPlTAEG00000004515, EPlTAEG00000004664, EPlTAEG00000004807, EPlTAEG00000004831, EPlTAEG00000004935, EPlTAEG00000005007, EPlTAEG00000005029, EPlTAEG00000005036, EPlTAEG00000005077, EPlTAEG00000005143, EPlTAEG00000005148, EPlTAEG00000005220, EPlTAEG00000005225, EPlTAEG00000005239, EPlTAEG00000005250,
EPlTAEG00000005286, EPlTAEG00000005296, EPlTAEG00000005329, EPlTAEG00000005367, EPlTAEG00000005412, EPlTAEG00000005430, EPlTAEG00000005441, EPlTAEG00000005457, EPlTAEG00000005458, EPlTAEG00000005467, EPlTAEG00000005486, EPlTAEG00000005522, EPlTAEG00000005534, EPlTAEG00000005577, EPlTAEG00000005644, EPlTAEG00000005667, EPlTAEG00000005755, EPlTAEG00000005781, EPlTAEG00000005896, EPlTAEG00000005939, EPlTAEG00000005949, EPlTAEG00000006062, EPlTAEG00000006141, EPlTAEG00000006169, EPlTAEG00000006190,
EPlTAEG00000006214, EPlTAEG00000006261, EPlTAEG00000006263, EPlTAEG00000006288, EPlTAEG00000006292, EPlTAEG00000006355, EPlTAEG00000006395, EPlTAEG00000006422, EPlTAEG00000006427, EPlTAEG00000006492, EPlTAEG00000006519, EPlTAEG00000006573, EPlTAEG00000006579, EPlTAEG00000006730, EPlTAEG00000006742, EPlTAEG00000006754, EPlTAEG00000006783, EPlTAEG00000006792, EPlTAEG00000006878, EPlTAEG00000006965, EPlTAEG00000006980, EPlTAEG00000007088, EPlTAEG00000007176, EPlTAEG00000007234, EPlTAEG00000007239,
EPlTAEG00000007288, EPlTAEG00000007313, EPlTAEG00000007318, EPlTAEG00000007347, EPlTAEG00000007393, EPlTAEG00000007448, EPlTAEG00000007454, EPlTAEG00000007456, EPlTAEG00000007566, EPlTAEG00000007576, EPlTAEG00000007621, EPlTAEG00000007660, EPlTAEG00000007664, EPlTAEG00000007750, EPlTAEG00000007827, EPlTAEG00000007834, EPlTAEG00000007869, EPlTAEG00000007971, EPlTAEG00000007978, EPlTAEG00000007989, EPlTAEG00000007997, EPlTAEG00000008060, EPlTAEG00000008136, EPlTAEG00000008262, EPlTAEG00000008283,
EPlTAEG00000008292, EPlTAEG00000008571, EPlTAEG00000008587, EPlTAEG00000008602, EPlTAEG00000008632, EPlTAEG00000008650, EPlTAEG00000008681, EPlTAEG00000008685, EPlTAEG00000008745, EPlTAEG00000008942, EPlTAEG00000009082, EPlTAEG00000009105, EPlTAEG00000009249, EPlTAEG00000009311, EPlTAEG00000009364, EPlTAEG00000009391, EPlTAEG00000009403, EPlTAEG00000009404, EPlTAEG00000009467, EPlTAEG00000009539, EPlTAEG00000009599, EPlTAEG00000009678, EPlTAEG00000009684, EPlTAEG00000009721, EPlTAEG00000009724,
EPlTAEG00000009740, EPlTAEG00000010008, EPlTAEG00000010031, EPlTAEG00000010038, EPlTAEG00000010069, EPlTAEG00000010076, EPlTAEG00000010094, EPlTAEG00000010142, EPlTAEG00000010166, TRAES3BF000400010CFD_g, TRAES3BF003300020CFD_g, TRAES3BF004600010CFD_g, TRAES3BF005300020CFD_g, TRAES3BF005900020CFD_g, TRAES3BF006700010CFD_g, TRAES3BF007300060CFD_g, TRAES3BF007300070CFD_g, TRAES3BF007300120CFD_g, TRAES3BF007300190CFD_TG, TRAES3BF007300340CFD_g, TRAES3BF009700040CFD_g, TRAES3BF009800010CFD_g, TRAES3BF010200010CFD_g, TRAES3BF010300010CFD_g, TRAES3BF010400020CFD_TG,
TRAES3BF010400270CFD_g, TRAES3BF010400420CFD_g, TRAES3BF010400470CFD_g, TRAES3BF010600030CFD_g, TRAES3BF010600040CFD_g, TRAES3BF010600120CFD_g, TRAES3BF013700040CFD_g, TRAES3BF014700060CFD_g, TRAES3BF016200110CFD_g, TRAES3BF016800110CFD_g, TRAES3BF021900080CFD_g, TRAES3BF023100010CFD_g, TRAES3BF023200020CFD_g, TRAES3BF024200040CFD_g, TRAES3BF024300270CFD_g, TRAES3BF024600120CFD_g, TRAES3BF026200010CFD_g, TRAES3BF026200010CFD_TG, TRAES3BF027500020CFD_g, TRAES3BF028100050CFD_g, TRAES3BF028300020CFD_g, TRAES3BF030400110CFD_g, TRAES3BF032000220CFD_g, TRAES3BF032300020CFD_ncg, TRAES3BF032300050CFD_ncg,
TRAES3BF032500080CFD_g, TRAES3BF033900020CFD_g, TRAES3BF034600080CFD_g, TRAES3BF035000070CFD_g, TRAES3BF035200150CFD_g, TRAES3BF037300050CFD_g, TRAES3BF039500070CFD_g, TRAES3BF039600040CFD_g, TRAES3BF040500030CFD_g, TRAES3BF040600060CFD_ncg, TRAES3BF042500080CFD_g, TRAES3BF044100050CFD_g, TRAES3BF044100070CFD_g, TRAES3BF044200190CFD_g, TRAES3BF045700050CFD_g, TRAES3BF045900060CFD_g, TRAES3BF046000010CFD_g, TRAES3BF049800050CFD_g, TRAES3BF052300040CFD_g, TRAES3BF053000020CFD_NCG, TRAES3BF053100300CFD_g, TRAES3BF053100310CFD_g, TRAES3BF056400010CFD_g, TRAES3BF056700030CFD_g, TRAES3BF058100050CFD_g,
TRAES3BF058200060CFD_g, TRAES3BF060100040CFD_g, TRAES3BF060400040CFD_g, TRAES3BF060400260CFD_g, TRAES3BF063300020CFD_g, TRAES3BF063600030CFD_g, TRAES3BF064900010CFD_NCG, TRAES3BF066700100CFD_g, TRAES3BF066700120CFD_g, TRAES3BF069200020CFD_g, TRAES3BF070400020CFD_g, TRAES3BF070900010CFD_g, TRAES3BF072500070CFD_g, TRAES3BF072600030CFD_g, TRAES3BF076800040CFD_g, TRAES3BF077900070CFD_g, TRAES3BF078500310CFD_g, TRAES3BF080000090CFD_g, TRAES3BF080500070CFD_g, TRAES3BF082600060CFD_g, TRAES3BF082800230CFD_g, TRAES3BF087500010CFD_g, TRAES3BF089000050CFD_g, TRAES3BF089000060CFD_g, TRAES3BF089000070CFD_g,
TRAES3BF089000090CFD_g, TRAES3BF089000170CFD_g, TRAES3BF089500010CFD_TG, TRAES3BF089600100CFD_g, TRAES3BF089700020CFD_g, TRAES3BF089900020CFD_TG, TRAES3BF089900050CFD_g, TRAES3BF091300080CFD_g, TRAES3BF091300090CFD_g, TRAES3BF091400420CFD_g, TRAES3BF091900110CFD_g, TRAES3BF091900120CFD_g, TRAES3BF093200010CFD_NCG, TRAES3BF093200210CFD_g, TRAES3BF096800050CFD_g, TRAES3BF100600080CFD_g, TRAES3BF101100150CFD_g, TRAES3BF102200050CFD_g, TRAES3BF104200100CFD_g, TRAES3BF110100070CFD_g, TRAES3BF110700040CFD_g, TRAES3BF112700020CFD_g, TRAES3BF113300030CFD_TG, TRAES3BF113400120CFD_g, TRAES3BF114600120CFD_g,
TRAES3BF115000150CFD_g, TRAES3BF115400020CFD_g, TRAES3BF115600020CFD_g, TRAES3BF115600240CFD_g, TRAES3BF116800010CFD_g, TRAES3BF117800010CFD_TG, TRAES3BF117900050CFD_g, TRAES3BF118000050CFD_g, TRAES3BF127900050CFD_g, TRAES3BF135100020CFD_g, TRAES3BF135600020CFD_g, TRAES3BF142500010CFD_g, TRAES3BF142500040CFD_g, TRAES3BF151900100CFD_g, TRAES3BF155500020CFD_g, TRAES3BF156400100CFD_g, TRAES3BF168100030CFD_g, TRAES3BF168400060CFD_g, TRAES3BF169000010CFD_TG, TRAES3BF169000100CFD_g, TRAES3BF171700120CFD_g, TRAES3BF171700180CFD_g, TRAES3BF177500090CFD_g, TRAES3BF183700010CFD_g, TRAES3BF201400030CFD_g,
TRAES3BF266400080CFD_g, TRAES3BF268000050CFD_g, TRAES3BF268000080CFD_g, TRAES3BF270500180CFD_g, TRAES3BF276500010CFD_g, Traes_1AL_013C8AF6B, Traes_1AL_013C8AF6B1, Traes_1AL_0631D049F, Traes_1AL_08BAD7CD3, Traes_1AL_0BDE975B6, Traes_1AL_148233785, Traes_1AL_14F111CBD, Traes_1AL_1D02EEFB9, Traes_1AL_1FFBFB058, Traes_1AL_28AB59A4C, Traes_1AL_29CA69628, Traes_1AL_2AA9CB98D, Traes_1AL_2ED329454, Traes_1AL_2FC3ECCEA, Traes_1AL_312E8FA19, Traes_1AL_326B4C863, Traes_1AL_343932722, Traes_1AL_3F845389A, Traes_1AL_41AE35C99, Traes_1AL_486E54C74,
Traes_1AL_4E3F366BB, Traes_1AL_53C9AADB4, Traes_1AL_59F8EBE4D, Traes_1AL_85A5BDE5F, Traes_1AL_8C0773C5E, Traes_1AL_90811EA51, Traes_1AL_93E51B797, Traes_1AL_99894054C, Traes_1AL_9AD1286AC, Traes_1AL_A1AAAFE59, Traes_1AL_AE70DFDF3, Traes_1AL_B05A0D9BD, Traes_1AL_B069692AB, Traes_1AL_BFEAF5CA7, Traes_1AL_C4C5018EC, Traes_1AL_C65571370, Traes_1AL_CDD657AB0, Traes_1AL_DFEBA0089, Traes_1AL_E7F4CC5A1, Traes_1AL_EF032381B, Traes_1AL_EF32AFA5E, Traes_1AL_F128B50C0, Traes_1AL_F171CDC68, Traes_1AL_FA3BAA63F, Traes_1AL_FAF728A35,
Traes_1AL_FF1C5B0DA, Traes_1AS_148233785, Traes_1AS_1DDA1FCAB, Traes_1AS_20C575D95, Traes_1AS_22266C808, Traes_1AS_2DB38A942, Traes_1AS_36865F81C, Traes_1AS_3D844EBDB, Traes_1AS_48DC4CFEE, Traes_1AS_54C4E52F5, Traes_1AS_6D5C3AA87, Traes_1AS_6E755F062, Traes_1AS_92A698B19, Traes_1AS_94B6230FB1, Traes_1AS_A392958FC, Traes_1AS_A4687B896, Traes_1AS_A85EF2464, Traes_1AS_AB0BBA243, Traes_1AS_ACA8329D0, Traes_1AS_B7AB828CB, Traes_1AS_D8F8B98A9, Traes_1AS_E462790E6, Traes_1AS_E571B046E, Traes_1BL_03F2E22CB, Traes_1BL_148233785,
Traes_1BL_1B2EA801C, Traes_1BL_1B6B1E1E3, Traes_1BL_28B2386DF, Traes_1BL_2964F774E, Traes_1BL_2B5FBD5D8, Traes_1BL_38E885459, Traes_1BL_3E132CE65, Traes_1BL_3FE9CCE71, Traes_1BL_448F0C113, Traes_1BL_44E6E1416, Traes_1BL_4831B07DA, Traes_1BL_4BA918249, Traes_1BL_4CAB28F5F, Traes_1BL_4DFA29ACD, Traes_1BL_59629F72F, Traes_1BL_5C9053D8C, Traes_1BL_5E492444E, Traes_1BL_5E6348229, Traes_1BL_67D464BAC, Traes_1BL_6F26AE1C7, Traes_1BL_6F6239DF9, Traes_1BL_6FADF6B18, Traes_1BL_73EBB04B5, Traes_1BL_77B1D9FCE, Traes_1BL_86CAA0FCA,
Traes_1BL_9A4950983, Traes_1BL_A392958FC, Traes_1BL_A75EDBFD9, Traes_1BL_B27EF67A8, Traes_1BL_B30884E0E, Traes_1BL_B38A9FD17, Traes_1BL_B410D05BB, Traes_1BL_B4D15E522, Traes_1BL_C92553492, Traes_1BL_CA556A39D, Traes_1BL_CB8FE7FBD, Traes_1BL_CEC6E5B08, Traes_1BL_CF9A1EAC4, Traes_1BL_D7663E949, Traes_1BL_DAACABE3E, Traes_1BL_DDA3C6366, Traes_1BL_E37B4F145, Traes_1BL_EAB3C46F7, Traes_1BL_EF5BC4DC8, Traes_1BS_09CBCE13A, Traes_1BS_148233785, Traes_1BS_2C909A6C2, Traes_1BS_2D71D7CD1, Traes_1BS_44FD05188, Traes_1BS_4D360B279,
Traes_1BS_5197BE764, Traes_1BS_6C09E2E24, Traes_1BS_6F8E6B9B6, Traes_1BS_6FF061D8F, Traes_1BS_7949CB07A, Traes_1BS_82B47CBF7, Traes_1BS_889C6F3E2, Traes_1BS_89FFF2584, Traes_1BS_9244673EC, Traes_1BS_9991B9078, Traes_1BS_A392958FC, Traes_1BS_B9BB96F8A1, Traes_1BS_BB2203477, Traes_1BS_C47E474E3, Traes_1BS_CE19D80E8, Traes_1BS_D837C1ADC, Traes_1BS_DDE53AF02, Traes_1BS_F1838F858, Traes_1DL_078E79078, Traes_1DL_0F9BA242A, Traes_1DL_1C25E3297, Traes_1DL_293FC1196, Traes_1DL_2E49E033C, Traes_1DL_309273C01, Traes_1DL_38884C421,
Traes_1DL_3A92B17F0, Traes_1DL_430D91CBE, Traes_1DL_49EA4FCD8, Traes_1DL_4EA2C6897, Traes_1DL_5D12458FD, Traes_1DL_5E5E0F267, Traes_1DL_5F0B91587, Traes_1DL_68CDC421E, Traes_1DL_690BC8EF6, Traes_1DL_6BE4FDBA0, Traes_1DL_6CB1D8409, Traes_1DL_7868C5B58, Traes_1DL_8322EFF94, Traes_1DL_8A2869298, Traes_1DL_8D037A653, Traes_1DL_8D0A478B3, Traes_1DL_8F87D0467, Traes_1DL_91464E4EF, Traes_1DL_972375F44, Traes_1DL_984DBD9C3, Traes_1DL_A0EE6CD39, Traes_1DL_B4E0123EB, Traes_1DL_B71FD073D, Traes_1DL_BDFCAAEC6, Traes_1DL_C4792D894,
Traes_1DL_D04D7382B, Traes_1DL_DA1070478, Traes_1DL_DC61DA172, Traes_1DL_DCF692451, Traes_1DL_F23E9DAA9, Traes_1DL_F5626C47E, Traes_1DL_F96F5FBFF, Traes_1DS_0A028B01A, Traes_1DS_1360CF476, Traes_1DS_148233785, Traes_1DS_1DA472A5C, Traes_1DS_2FC9032D5, Traes_1DS_35365657E, Traes_1DS_365934D34, Traes_1DS_37ED6B3F5, Traes_1DS_436882842, Traes_1DS_4BB707532, Traes_1DS_64195B5DA, Traes_1DS_6B62687A9, Traes_1DS_6F82D5B34, Traes_1DS_6F8E6B9B6, Traes_1DS_8781D3C6C, Traes_1DS_9256376AB, Traes_1DS_A0312C264, Traes_1DS_A392958FC,
Traes_1DS_A42526468, Traes_1DS_ACF9E82D8, Traes_1DS_AF2AC99B5, Traes_1DS_BC52BD286, Traes_1DS_C00F63EA4, Traes_1DS_C146F1E11, Traes_1DS_D96D3BC53, Traes_1DS_E18E3A0AA, Traes_1DS_E3EA37F41, Traes_1DS_EDBC5757C, Traes_1DS_EF9240092, Traes_2AL_00BF6ABD2, Traes_2AL_00D44BA34, Traes_2AL_086336B60, Traes_2AL_0A0144645, Traes_2AL_0C599D85F, Traes_2AL_0DDC60D6E, Traes_2AL_148233785, Traes_2AL_161C436B4, Traes_2AL_16C4A97031, Traes_2AL_18913037F, Traes_2AL_19397AC41, Traes_2AL_279C94831, Traes_2AL_2DE7F94771, Traes_2AL_2ECC27B75,
Traes_2AL_32BF1DEBC, Traes_2AL_32DDE2C24, Traes_2AL_3315250C9, Traes_2AL_3D4F2F6BD, Traes_2AL_3E2C98CAA, Traes_2AL_421E9BA7A, Traes_2AL_46B2A4170, Traes_2AL_4D71DFEFF, Traes_2AL_5433C1C0C, Traes_2AL_5712DF8F5, Traes_2AL_5744581B5, Traes_2AL_57B2ACCC0, Traes_2AL_57B2ACCC01, Traes_2AL_5950D9F22, Traes_2AL_5DE9A014B, Traes_2AL_61B7762C7, Traes_2AL_637053DA0, Traes_2AL_65782D26E, Traes_2AL_67D78C790, Traes_2AL_68206F378, Traes_2AL_693927513, Traes_2AL_69BD23C6B, Traes_2AL_6A59E3221, Traes_2AL_6B94AA858, Traes_2AL_70D5C9790,
Traes_2AL_73A59BC32, Traes_2AL_74E61B829, Traes_2AL_7725A4802, Traes_2AL_792D890C7, Traes_2AL_7D28234D0, Traes_2AL_80FD0F5BD, Traes_2AL_8747AE16A, Traes_2AL_8976B3985, Traes_2AL_8AE9AC2A9, Traes_2AL_91D571BE0, Traes_2AL_A392958FC, Traes_2AL_A83FBCEAF, Traes_2AL_A994BC007, Traes_2AL_AF1E099E1, Traes_2AL_AF1E099E11, Traes_2AL_B4CAD6655, Traes_2AL_C37FA7FDC, Traes_2AL_C4FB0D2CF, Traes_2AL_C96C9A8B1, Traes_2AL_CF807F3C6, Traes_2AL_CFCC2012F, Traes_2AL_D0DDA4776, Traes_2AL_D61BF05B5, Traes_2AL_D6A978561, Traes_2AL_D7375FD3B,
Traes_2AL_D7375FD3B1, Traes_2AL_D93C7A430, Traes_2AL_DAAECA925, Traes_2AL_DD87E6192, Traes_2AL_DF702666E, Traes_2AL_E87CD8197, Traes_2AL_E8B5EE02B, Traes_2AL_F21EC0458, Traes_2AL_F875E3064, Traes_2AL_FB9A473C3, Traes_2AS_06FA4FEDE, Traes_2AS_0B776BDEE, Traes_2AS_0E9D8FBA8, Traes_2AS_148233785, Traes_2AS_28FF132E0, Traes_2AS_35DE62C3A, Traes_2AS_3B1C90935, Traes_2AS_3E091E143, Traes_2AS_45F4F06FB, Traes_2AS_52AB69ED9, Traes_2AS_5C9B65020, Traes_2AS_5D4814B59, Traes_2AS_621B8FE92, Traes_2AS_6A0179C05, Traes_2AS_6D62B60FF,
Traes_2AS_7B8C6BBD0, Traes_2AS_7BD3963BD, Traes_2AS_7D38CC007, Traes_2AS_7D38CC0071, Traes_2AS_7FA697DCF, Traes_2AS_877D37E71, Traes_2AS_89048AA8B, Traes_2AS_A392958FC, Traes_2AS_A3F743F75, Traes_2AS_B2BD6AD3C, Traes_2AS_B5D438C6C, Traes_2AS_BE8FA006C, Traes_2AS_BEA212D85, Traes_2AS_BEC52D89E, Traes_2AS_C042358AB, Traes_2AS_C0704A2F51, Traes_2AS_D06B6414D, Traes_2AS_D57565E23, Traes_2AS_DB6313C1E, Traes_2AS_E05EC6605, Traes_2AS_EA4CAC33F, Traes_2AS_F239E74C6, Traes_2AS_F3D9CA560, Traes_2AS_F485758C1, Traes_2AS_F6BD923F0,
Traes_2AS_FB3FC3B4B, Traes_2AS_FF11F6B7A, Traes_2BL_01C1AD93A, Traes_2BL_05498B97F, Traes_2BL_06F21B5CB, Traes_2BL_07C171270, Traes_2BL_082F3D318, Traes_2BL_082F3D3181, Traes_2BL_08FC042C0, Traes_2BL_0935AEEA6, Traes_2BL_09A8A7A8A, Traes_2BL_0C45635DD1, Traes_2BL_0CBCC13AD, Traes_2BL_1129F06C8, Traes_2BL_148233785, Traes_2BL_16BF7CC0C, Traes_2BL_1BD892BA9, Traes_2BL_206EB7FE8, Traes_2BL_21BEB1963, Traes_2BL_22F3374AA, Traes_2BL_235B90675, Traes_2BL_26B7C3D3D, Traes_2BL_274902773, Traes_2BL_302CFFC26, Traes_2BL_350AC2704,
Traes_2BL_3C4C930A1, Traes_2BL_430F2A5B0, Traes_2BL_437A52525, Traes_2BL_4F31B5695, Traes_2BL_551524B9B, Traes_2BL_56444264E, Traes_2BL_595AE83E0, Traes_2BL_5AB5198A0, Traes_2BL_5B2C9F821, Traes_2BL_5EFA85F52, Traes_2BL_606451B87, Traes_2BL_621DAFE84, Traes_2BL_642F9CF811, Traes_2BL_6AF8F1F68, Traes_2BL_6D568EAF1, Traes_2BL_749B932B0, Traes_2BL_7D4108AA5, Traes_2BL_83EDE2CBB, Traes_2BL_8A124AF0E, Traes_2BL_989C4938E, Traes_2BL_9D381711E, Traes_2BL_9D7390DA2, Traes_2BL_9F68A69CD, Traes_2BL_A2C536148, Traes_2BL_AF1862200,
Traes_2BL_B304E8577, Traes_2BL_B3FFF8623, Traes_2BL_B7F5493C1, Traes_2BL_B826FC7D3, Traes_2BL_BCC83EDDC, Traes_2BL_BE72B315F, Traes_2BL_BEFBDF48E1, Traes_2BL_BF713EB9C, Traes_2BL_C99E1DA48, Traes_2BL_CA7E1239C, Traes_2BL_CAEDBB2FA, Traes_2BL_CB34AACE4, Traes_2BL_D0C850E3F, Traes_2BL_D506EE7D2, Traes_2BL_D8FBDCA14, Traes_2BL_E34E61A30, Traes_2BL_E46DC08A4, Traes_2BL_E662F34E3, Traes_2BL_E6E99B233, Traes_2BL_E8897F23F, Traes_2BL_EC2509F1A, Traes_2BL_F0A47E02F, Traes_2BS_080E947B7, Traes_2BS_0E6D454B0, Traes_2BS_10ADACF65,
Traes_2BS_148233785, Traes_2BS_1484A7516, Traes_2BS_16CA42546, Traes_2BS_1BF6A52CD, Traes_2BS_2C75C54A9, Traes_2BS_3B9173BAD, Traes_2BS_3D1FE369D, Traes_2BS_425B98155, Traes_2BS_44F785754, Traes_2BS_6F32A6AF5, Traes_2BS_7B7AE568C, Traes_2BS_7C1819D12, Traes_2BS_7F0D61755, Traes_2BS_82E097595, Traes_2BS_8559BD0B6, Traes_2BS_86068AD20, Traes_2BS_8DCAE9C0A, Traes_2BS_9420D88C2, Traes_2BS_9F9F7AC78, Traes_2BS_9F9F7AC781, Traes_2BS_A307BC857, Traes_2BS_A392958FC, Traes_2BS_AE484A8C3, Traes_2BS_B97559817, Traes_2BS_C0AED9734,
Traes_2BS_C0C4EED60, Traes_2BS_C32C32DE11, Traes_2BS_C5F591C24, Traes_2BS_CD2BF6897, Traes_2BS_E1516AFA5, Traes_2BS_E7D211A51, Traes_2BS_E84E87A7B, Traes_2BS_EE56B3887, Traes_2BS_EF1490FF1, Traes_2BS_F22F02195, Traes_2BS_F3A66CEFB, Traes_2BS_F80549151, Traes_2DL_03C96BECE, Traes_2DL_09E7EE3FE, Traes_2DL_11B2302AA, Traes_2DL_11CEF7069, Traes_2DL_21E93225F, Traes_2DL_2604BC271, Traes_2DL_2F57AC373, Traes_2DL_2FC93A5E5, Traes_2DL_315F97F59, Traes_2DL_362A1F535, Traes_2DL_3AAE3C7E1, Traes_2DL_4172B9462, Traes_2DL_5166B5215,
Traes_2DL_54ADEE2CF, Traes_2DL_55A71601E, Traes_2DL_678E7B37A, Traes_2DL_6BE9A3802, Traes_2DL_6FBDD3D54, Traes_2DL_6FC1CC85C, Traes_2DL_739845357, Traes_2DL_7398453571, Traes_2DL_783F87506, Traes_2DL_7AABB5FD1, Traes_2DL_7D93474B7, Traes_2DL_81E326F1A, Traes_2DL_8759F5993, Traes_2DL_8C55FD906, Traes_2DL_90BB5A113, Traes_2DL_98A89F771, Traes_2DL_9CE71F80F, Traes_2DL_A2CB4069F, Traes_2DL_A7033A42C, Traes_2DL_A75E9121B, Traes_2DL_A7A7BD4F2, Traes_2DL_B8EAA2815, Traes_2DL_BFDBF4D6F, Traes_2DL_CA59E351A, Traes_2DL_CCB14D22F,
Traes_2DL_D05A0E5A9, Traes_2DL_EFA5484CE, Traes_2DL_F37E51175, Traes_2DL_F3C37D80F, Traes_2DL_F4216BDB8, Traes_2DL_F4B124BC5, Traes_2DL_F82F53782, Traes_2DL_FFB750714, Traes_2DS_0028CD306, Traes_2DS_00E5C6128, Traes_2DS_071650798, Traes_2DS_148233785, Traes_2DS_20F5B99AB, Traes_2DS_32EC69E0C, Traes_2DS_3DA7B5FC9, Traes_2DS_4889DC451, Traes_2DS_492E967F7, Traes_2DS_4D34CF603, Traes_2DS_627C6066A, Traes_2DS_6615C3CC9, Traes_2DS_789F3636D, Traes_2DS_7C085C50D, Traes_2DS_7FA2B76541, Traes_2DS_81584652D, Traes_2DS_882824CAE,
Traes_2DS_89194EC7E1, Traes_2DS_A392958FC, Traes_2DS_AD74205D8, Traes_2DS_B2BE54C63, Traes_2DS_DE9475523, Traes_2DS_F3374ABEC, Traes_2DS_F48FCA068, Traes_2DS_F6FBC974C, Traes_2DS_FD1FB5462, Traes_2DS_FF6F7DD4A, Traes_3AL_07F1A5484, Traes_3AL_0B4D45BB4, Traes_3AL_0D65438F0, Traes_3AL_1301C8C5D, Traes_3AL_148233785, Traes_3AL_39ECBE844, Traes_3AL_3B137D5A8, Traes_3AL_4EF33A2B8, Traes_3AL_5A3789833, Traes_3AL_5AE61D9A8, Traes_3AL_6266F767D, Traes_3AL_6D3E96F78, Traes_3AL_6F8E6B9B6, Traes_3AL_75E86C17F, Traes_3AL_7FE1083A4,
Traes_3AL_8A6402537, Traes_3AL_8B86DE63D1, Traes_3AL_8C54529A8, Traes_3AL_909ED667A, Traes_3AL_920A37EF9, Traes_3AL_95DBD0B62, Traes_3AL_978349981, Traes_3AL_A2BE176A9, Traes_3AL_A392958FC, Traes_3AL_BC0444B1D, Traes_3AL_C8E699924, Traes_3AL_CCC7AF21C, Traes_3AL_CF1E3D5D1, Traes_3AL_CF48B3F4A, Traes_3AL_D05233408, Traes_3AL_DB4E16DC6, Traes_3AL_E10F33B73, Traes_3AL_E38F7FBA0, Traes_3AL_E405EADC3, Traes_3AL_E87B341B9, Traes_3AL_ED430C2B9, Traes_3AL_EE6360183, Traes_3AL_EEA2DF5E4, Traes_3AL_F29CB5BF9, Traes_3AL_FFB927CB8,
Traes_3AS_060D7B4F6, Traes_3AS_10B9C65E0, Traes_3AS_1B4B2A1EB, Traes_3AS_351FF9F61, Traes_3AS_3687674EB, Traes_3AS_3970E1050, Traes_3AS_3A709EED5, Traes_3AS_3F910650D, Traes_3AS_4E4F1CA3D, Traes_3AS_51655E2D6, Traes_3AS_5AF26B2FC, Traes_3AS_7D865E042, Traes_3AS_8A02C5D7D, Traes_3AS_9079D6B71, Traes_3AS_A392958FC, Traes_3AS_B6616C762, Traes_3AS_B999DE81C, Traes_3AS_BB8C58BB0, Traes_3AS_D56D9FC20, Traes_3AS_E6C20ED9C, Traes_3AS_EA87ED745, Traes_3AS_ED2021B2E, Traes_3AS_EFA602E28, Traes_3AS_FFA6E84DD, Traes_3B_015E03A1B,
Traes_3B_1730CF5FB, Traes_3B_248BB3C61, Traes_3B_275DFA2FB, Traes_3B_318E6014B, Traes_3B_370EA32E9, Traes_3B_42CC04525, Traes_3B_4AEE5CB05, Traes_3B_4BCE5F715, Traes_3B_59F3A656E, Traes_3B_6602363A3, Traes_3B_7447D77DE, Traes_3B_885A0B1E8, Traes_3B_C331916B3, Traes_3B_D73A6437C1, Traes_3B_D94A71C85, Traes_3B_EEEF9EE40, Traes_3DL_0284E68CC1, Traes_3DL_0F01B7B18, Traes_3DL_0F45E971E, Traes_3DL_12C8F2869, Traes_3DL_12C93715D, Traes_3DL_136BB16CF, Traes_3DL_148233785, Traes_3DL_17064B852, Traes_3DL_17064B8521
